Organism: Pseudoalteromonas porphyrae. Proteins placed by automatic annotation (unreviewed entries).

Sub-pathway: ADP-L-glycero-beta-D-manno-heptose from D-glycero-beta-D-manno-heptose 7-phosphate
Step 3 of 4: D-glycero-beta-D-manno-heptose 1-phosphate adenylyltransferase (EC 2.7.7.70); D-glycero-beta-D-manno-heptose-7-phosphate kinase (EC 2.7.1.167). Genes: hldE (ADS77_14705, A0A0N1EID6)
  D-glycero-beta-D-manno-heptose 1-phosphate + ATP + H(+) = ADP-D-glycero-beta-D-manno-heptose + diphosphate [RHEA:27465]
  D-glycero-beta-D-manno-heptose 7-phosphate + ATP = D-glycero-beta-D-manno-heptose 1,7-bisphosphate + ADP + H(+) [RHEA:27473]

Pathway: ADP-L-glycero-beta-D-manno-heptose biosynthesis (nucleotide-sugar biosynthesis) in Pseudoalteromonas porphyrae.
